D-ribose degradation in Aureimonas phyllosphaerae

Class: Carbohydrate metabolism. Proteins placed by automatic annotation (unreviewed entries).

Sub-pathway: D-ribose 5-phosphate from beta-D-ribopyranose
Step 2 of 2: ribokinase (EC 2.7.1.15). Genes: rbsK (GGR05_000577, A0A7W6BVG8)
  D-ribose + ATP = D-ribose 5-phosphate + ADP + H(+) [RHEA:13697]
